Galactose metabolism - Pantoea ananatis PA13
KEGG pathway paq00052
Organism: Pantoea ananatis PA13 (Prokaryotes > Bacteria > Enterobacteria > Pantoea)
Derived from the reference map by orthology, which does not show that the pathway is active here.
Class: Metabolism > Carbohydrate metabolism

## Galactose degradation, Leloir pathway, galactose => alpha-D-glucose-1P (module M00632, complete in this genome)
Step 1: D-Galactose <=> alpha-D-Galactose (R10619, EC 5.1.3.3). Catalysed by aldose 1-epimerase: PAGR_g0539, PAGR_g2958.
Step 2: alpha-D-Galactose => alpha-D-Galactose 1-phosphate. ATP + alpha-D-Galactose <=> ADP + alpha-D-Galactose 1-phosphate (R01092, EC 2.7.1.6). Catalysed by galactokinase: PAGR_g2957.
Step 3: alpha-D-Galactose 1-phosphate + UDP-glucose <=> UDP-alpha-D-galactose + D-Glucose 1-phosphate. UDP-glucose + alpha-D-Galactose 1-phosphate <=> D-Glucose 1-phosphate + UDP-alpha-D-galactose (R00955, EC 2.7.7.12). Catalysed by UDPglucose--hexose-1-phosphate uridylyltransferase: PAGR_g2956.
Step 4: UDP-alpha-D-galactose <=> UDP-glucose. UDP-glucose <=> UDP-alpha-D-galactose (R00291, EC 5.1.3.2). Catalysed by UDP-glucose 4-epimerase: PAGR_g0139, PAGR_g1536.

## Further reactions
* D-Tagatose 6-phosphate <=> D-Tagatose 1,6-bisphosphate. D-Tagatose 6-phosphate + ATP <=> D-Tagatose 1,6-bisphosphate + ADP (R03236, EC 2.7.1.11). Catalysed by 6-phosphofructokinase 1: PAGR_g0164, PAGR_g2247.
* D-Tagatose 6-phosphate <=> D-Tagatose 1,6-bisphosphate. CTP + D-Tagatose 6-phosphate <=> CDP + D-Tagatose 1,6-bisphosphate (R03237, EC 2.7.1.11). Catalysed by 6-phosphofructokinase 1: PAGR_g0164, PAGR_g2247.
* D-Tagatose 6-phosphate <=> D-Tagatose 1,6-bisphosphate. UTP + D-Tagatose 6-phosphate <=> UDP + D-Tagatose 1,6-bisphosphate (R03238, EC 2.7.1.11). Catalysed by 6-phosphofructokinase 1: PAGR_g0164, PAGR_g2247.
* D-Tagatose 6-phosphate <=> D-Tagatose 1,6-bisphosphate. ITP + D-Tagatose 6-phosphate <=> IDP + D-Tagatose 1,6-bisphosphate (R03239, EC 2.7.1.11). Catalysed by 6-phosphofructokinase 1: PAGR_g0164, PAGR_g2247.
* D-Galactose <=> D-Tagatose (R13545, EC 5.3.1.4). Catalysed by L-arabinose isomerase: PAGR_g2287.
* Lactose => alpha-D-Glucose + D-Galactose. Lactose + H2O <=> alpha-D-Glucose + D-Galactose (R01678, EC 3.2.1.23). Catalysed by beta-galactosidase: PAGR_g3945.
* alpha-D-Glucose <=> alpha-D-Glucose 6-phosphate. ATP + alpha-D-Glucose <=> ADP + alpha-D-Glucose 6-phosphate (R01786, EC 2.7.1.2). Catalysed by glucokinase: PAGR_g1281.
* Galactan => D-Galactose. Galactan + H2O <=> D-Galactose + Galactan (R01105, EC 3.2.1.23). Catalysed by beta-galactosidase: PAGR_g3945.
* alpha-D-Galactosyl-(1->3)-1D-myo-inositol <=> D-Galactose + myo-Inositol. alpha-D-Galactosyl-(1->3)-1D-myo-inositol + H2O <=> myo-Inositol + D-Galactose (R01194, EC 3.2.1.22). Catalysed by alpha-galactosidase: PAGR_g0850.
* Raffinose => Sucrose. Raffinose + H2O <=> D-Galactose + Sucrose (R01103, EC 3.2.1.22). Catalysed by alpha-galactosidase: PAGR_g0850.
* Sucrose => D-Glucose + D-Fructose. Sucrose + H2O <=> D-Fructose + D-Glucose (R00801, EC 3.2.1.20, 3.2.1.26). Catalysed by alpha-glucosidase: PAGR_g0771; beta-fructofuranosidase: PAGR_g3941.
* Raffinose => Melibiose. Raffinose + H2O <=> Melibiose + D-Fructose (R02410, EC 3.2.1.26). Catalysed by beta-fructofuranosidase: PAGR_g3941.
* Melibiose => D-Galactose + D-Glucose. Melibiose + H2O <=> D-Galactose + D-Glucose (R01101, EC 3.2.1.22). Catalysed by alpha-galactosidase: PAGR_g0850.
* Stachyose => D-Galactose + Raffinose. Stachyose + H2O <=> Raffinose + D-Galactose (R03634, EC 3.2.1.22). Catalysed by alpha-galactosidase: PAGR_g0850.
* Stachyose => D-Gal alpha 1->6D-Gal alpha 1->6D-Glucose. Stachyose + H2O <=> D-Gal alpha 1->6D-Gal alpha 1->6D-Glucose + D-Fructose (R03635, EC 3.2.1.26). Catalysed by beta-fructofuranosidase: PAGR_g3941.
* D-Gal alpha 1->6D-Gal alpha 1->6D-Glucose => Melibiose + D-Galactose. D-Gal alpha 1->6D-Gal alpha 1->6D-Glucose + H2O <=> D-Galactose + Melibiose (R05549, EC 3.2.1.22). Catalysed by alpha-galactosidase: PAGR_g0850.
* D-Glucose 1-phosphate <=> UDP-glucose. UTP + D-Glucose 1-phosphate <=> Diphosphate + UDP-glucose (R00289, EC 2.7.7.9). Catalysed by UTP--glucose-1-phosphate uridylyltransferase: PAGR_g1535, PAGR_g1999.
* D-Glucose 1-phosphate <=> alpha-D-Glucose 6-phosphate (R00959, EC 5.4.2.2). Catalysed by phosphoglucomutase: PAGR_g3003.
* 3-beta-D-Galactosyl-sn-glycerol <=> Glycerol + D-Galactose. 3-beta-D-Galactosyl-sn-glycerol + H2O <=> D-Galactose + Glycerol (R01104, EC 3.2.1.22). Catalysed by alpha-galactosidase: PAGR_g0850.
* Epimelibiose <=> D-Mannose + D-Galactose. Epimelibiose + H2O <=> D-Mannose + D-Galactose (R01329, EC 3.2.1.22). Catalysed by alpha-galactosidase: PAGR_g0850.
* Melibiitol <=> D-Sorbitol + D-Galactose. Melibiitol + H2O <=> D-Sorbitol + D-Galactose (R02926, EC 3.2.1.22). Catalysed by alpha-galactosidase: PAGR_g0850.

## Modules complete in this genome
* Galactose degradation, Leloir pathway, galactose => alpha-D-glucose-1P (M00632)
* UDP-Gal biosynthesis, Gal => UDP-Gal (M00554)
